L-valine biosynthesis in Lampropedia hyalina DSM 16112

Class: Amino-acid biosynthesis. Proteins placed by automatic annotation (unreviewed entries).

Sub-pathway: L-valine from pyruvate
Step 1 of 4: acetolactate synthase (EC 2.2.1.6). Genes: SAMN02745117_01614 (A0A1M5A991), SAMN02745117_01615 (A0A1M5AA11)
  2 pyruvate + H(+) = (2S)-2-acetolactate + CO2 [RHEA:25249]
Step 2 of 4: ketol-acid reductoisomerase (NADP(+)) (EC 1.1.1.86); ketol-acid reductoisomerase [NAD(P)(+)] (EC 1.1.1.383). Genes: ilvC (SAMN02745117_01613, A0A1M5A9J9)
  (2R)-2,3-dihydroxy-3-methylbutanoate + NADP(+) = (2S)-2-acetolactate + NADPH + H(+) [RHEA:22068]
  (2R,3R)-2,3-dihydroxy-3-methylpentanoate + NADP(+) = (S)-2-ethyl-2-hydroxy-3-oxobutanoate + NADPH + H(+) [RHEA:13493]
Step 3 of 4: dihydroxy-acid dehydratase (EC 4.2.1.9). Genes: ilvD (SAMN02745117_02726, A0A1M5F2N4)
  (2R,3R)-2,3-dihydroxy-3-methylpentanoate = (S)-3-methyl-2-oxopentanoate + H2O [RHEA:27694]
  (2R)-2,3-dihydroxy-3-methylbutanoate = 3-methyl-2-oxobutanoate + H2O [RHEA:24809]
Step 4 of 4: branched-chain-amino-acid transaminase (EC 2.6.1.42). Genes: SAMN02745117_01745 (A0A1M5AUE2)
  L-valine + 2-oxoglutarate = 3-methyl-2-oxobutanoate + L-glutamate [RHEA:24813]
  L-isoleucine + 2-oxoglutarate = (S)-3-methyl-2-oxopentanoate + L-glutamate [RHEA:24801]
  L-leucine + 2-oxoglutarate = 4-methyl-2-oxopentanoate + L-glutamate [RHEA:18321]
